Organism: Limibacillus halophilus. Proteins placed by automatic annotation (unreviewed entries).

Sub-pathway: CDP-diacylglycerol from sn-glycerol 3-phosphate
Step 3 of 3: phosphatidate cytidylyltransferase (EC 2.7.7.41). Genes: FHR98_002176 (A0A839SW13)
  a 1,2-diacyl-sn-glycero-3-phosphate + CTP + H(+) = a CDP-1,2-diacyl-sn-glycerol + diphosphate [RHEA:16229]

Pathway: CDP-diacylglycerol biosynthesis (phospholipid metabolism) in Limibacillus halophilus.
